Organism: Streptosporangium becharense. Proteins placed by automatic annotation (unreviewed entries).

Sub-pathway: L-glutamate 5-semialdehyde from L-glutamate
Step 1 of 2: glutamate 5-kinase (EC 2.7.2.11). Genes: proB (F4562_005129, A0A7W9IJX0)
  L-glutamate + ATP = L-glutamyl 5-phosphate + ADP [RHEA:14877]
Step 2 of 2: glutamate-5-semialdehyde dehydrogenase (EC 1.2.1.41). Genes: proA (F4562_005130, A0A7W9IL11)
  L-glutamate 5-semialdehyde + phosphate + NADP(+) = L-glutamyl 5-phosphate + NADPH + H(+) [RHEA:19541]

Sub-pathway: L-proline from L-glutamate 5-semialdehyde
Step 1 of 1: pyrroline-5-carboxylate reductase (EC 1.5.1.2). Genes: proC (F4562_003035, A0A7W9MH17)
  L-proline + NADP(+) = (S)-1-pyrroline-5-carboxylate + NADPH + 2 H(+) [RHEA:14109]
  L-proline + NAD(+) = (S)-1-pyrroline-5-carboxylate + NADH + 2 H(+) [RHEA:14105]

Not placed at a step:
Other members. Genes: F4562_001740 (A0A7W9IEM2)

Pathway: L-proline biosynthesis (amino-acid biosynthesis) in Streptosporangium becharense.
